beta-Lactam resistance - Pseudomonas azotoformans
KEGG pathway pazo01501
Organism: Pseudomonas azotoformans (Prokaryotes > Bacteria > other Gammaproteobacteria > Pseudomonas)
Projected from a reference pathway through KEGG orthologs, so not all of it need apply to this organism.
Class: Human Diseases > Drug resistance: antimicrobial

Interactions and regulation (reference wiring, genes placed by orthology):
UDPMurNAc(oyl-L-Ala-D-gamma-Glu-L-Lys-D-Ala-D-Ala) inhibits AYR47_23785 [ampR].
AYR47_23785 [ampR] represses expression of ampC.
AYR47_00545 [oprD]/AYR47_22315 [oprD] activates beta-Lactam antibiotics.
beta-Lactam antibiotics indirectly activates AYR47_00860 [ampG].
AYR47_00860 [ampG] indirectly activates AYR47_15070 [nagZ].
AYR47_15070 [nagZ] indirectly inhibits AYR47_23785 [ampR].
ampC inhibits beta-Lactam antibiotics.

Genes:
AYR47_00545: porin [K18093; EC 3.4.21.-]
AYR47_22315: porin [K18093; EC 3.4.21.-]
AYR47_00860: AmpG family muropeptide MFS transporter [K08218]
AYR47_15070: beta-hexosaminidase [K01207; EC 3.2.1.52]
AYR47_23785: LysR family transcriptional regulator [K17850]
ampC (AYR47_23790): class [K01467; EC 3.5.2.6]
